Organism: Sorangium cellulosum So ce56. Proteins placed by automatic annotation (unreviewed entries).

Sub-pathway: UDP from UMP (UMPK route)
Step 1 of 1: UMP kinase (EC 2.7.4.22). Genes: pyrH (sce7259, A9ESX7)
  UMP + ATP = UDP + ADP [RHEA:24400]

Sub-pathway: CTP from UDP
Step 2 of 2: CTP synthase (glutamine hydrolyzing) (EC 6.3.4.2). Genes: pyrG1 (sce4928, A9FK82)
  UTP + L-glutamine + ATP + H2O = CTP + L-glutamate + ADP + phosphate + 2 H(+) [RHEA:26426]
Step 2 of 2: CTP synthase (glutamine hydrolyzing) (EC 6.3.4.2). Genes: pyrG3 (sce7239, A9ESQ4), pyrG2 (sce5618, A9G3N4)
  UTP + L-glutamine + ATP + H2O = CTP + L-glutamate + ADP + phosphate + 2 H(+) [RHEA:26426]
  UTP + NH4(+) + ATP = CTP + ADP + phosphate + 2 H(+) [RHEA:16597]
  L-glutamine + H2O = L-glutamate + NH4(+) [RHEA:15889]

Pathway: CTP biosynthesis via de novo pathway (pyrimidine metabolism) in Sorangium cellulosum So ce56.
